Chromatin organisation > nucleosome remodeling > other chromatin remodeling activities > Rad54-like group
Schrenkiella parvula, MapMan bin assignment (PLAZA 5.0)

Identifier: 12.4.8.1
Parent bin: Chromatin organisation > nucleosome remodeling > other chromatin remodeling activities
Child terms with annotated genes: Chromatin organisation > nucleosome remodeling > other chromatin remodeling activities > Rad54-like group > chromatin remodeling factor (RAD54) (1); Chromatin organisation > nucleosome remodeling > other chromatin remodeling activities > Rad54-like group > chromatin remodeling factor (ATRX) (1)

Chromatin organisation > nucleosome remodeling > other chromatin remodeling activities > Rad54-like group > chromatin remodeling factor (RAD54) (1):
- Sp3g17280

Chromatin organisation > nucleosome remodeling > other chromatin remodeling activities > Rad54-like group > chromatin remodeling factor (ATRX) (1):
Sp1g07260
